Organism: Schrenkiella parvula
Source: MapMan bin assignment (PLAZA 5.0)

Genes assigned to this bin (1):
- Sp3g00330

MapMan bin: Cell wall organisation > cell wall proteins > hydroxyproline-rich glycoprotein activities > extensin activities > extensin glycosylation > extensin serine O-alpha-galactosyltransferase
Identifier: 21.4.1.3.3.1
Parent bin: Cell wall organisation > cell wall proteins > hydroxyproline-rich glycoprotein activities > extensin activities > extensin glycosylation
